MapMan bin: External stimuli response > salinity > SOS (Salt Overly Sensitive) signalling pathway > regulatory factor (SOS5)
Species: Chenopodium quinoa
Database: MapMan bin assignment (MapMan store resource 546)
Identifier: 26.6.1.4
Parent bin: External stimuli response > salinity > SOS (Salt Overly Sensitive) signalling pathway

Genes assigned to this bin (2):
- aur62001791-ra
- aur62009579-ra
